Myo-inositol degradation into D-glucuronate in Pisolithus microcarpus 441

Class: Polyol metabolism. Proteins placed by automatic annotation (unreviewed entries).

Sub-pathway: D-glucuronate from myo-inositol
Step 1 of 1: inositol oxygenase (EC 1.13.99.1). Genes: PISMIDRAFT_104530 (A0A0C9Y8Y3)
  myo-inositol + O2 = D-glucuronate + H2O + H(+) [RHEA:23696]
